Ubiquinone and other terpenoid-quinone biosynthesis in unclassified Alistipes (metagenomic species pangenome msp_0849)
Subsystem of Gut microbiome atlas model msp_0849, a genome-scale metabolic model of unclassified Alistipes (metagenomic species pangenome msp_0849). It holds 10 reactions.
The model file names no subsystems; reactions are grouped by the subsystem or pathway that their identifiers have in BiGG, VMH, KEGG or MetaCyc, so a group may be only a fragment of its pathway.

- 2-Oxoglutarate + L-Tyrosine ⇌ L-Glutamate + p-hydroxyphenylpyruvate in the cytosol. L-Tyrosine:2-oxoglutarate aminotransferase (EC 2.6.1.1, 2.6.1.1, 2.6.1.9, 2.6.1.5, 2.6.1.57, 2.6.1.9), no gene assigned.
- S-Adenosyl-L-methionine + 2-Octaprenyl-6-hydroxyphenol → S-Adenosyl-homocysteine + H+ + 2-Octaprenyl-6-methoxyphenol in the cytosol. 2-octaprenyl-6-hydroxyphenol methylase (EC 2.1.1.64), no gene assigned.
- S-Adenosyl-L-methionine + 2-Octaprenyl-3-methyl-5-hydroxy-6-methoxy-1,4-benzoquinone ⇌ S-Adenosyl-homocysteine + Ubiquinone-8 in the cytosol. 3-demethylubiquinone-9 3-o-methyltransferase (EC 2.1.1.64), no gene assigned.
- S-Adenosyl-L-methionine + 3-Polyprenylcatechol ⇌ S-Adenosyl-homocysteine + 2-Polyprenyl-6-methoxyphenol in the cytosol. S-adenosyl-L-methionine:3-polyprenylcatechol 1-O-methyltransferase (EC 2.1.1.-), no gene assigned.
- S-Adenosyl-L-methionine + 2-Octaprenyl-6-methoxy-1,4-benzoquinone → S-Adenosyl-homocysteine + H+ + 2-Octaprenyl-3-methyl-6-methoxy-1,4-benzoquinone in the cytosol. rxn03397 (EC 2.1.1.-), no gene assigned.
- 1-4-Dihydroxy-2-naphthoate + Phytyl diphosphate → CO2 + PPi + H+ + Demethylphylloquinone in the cytosol. rxn04673 (EC 2.5.1.-), no gene assigned.
- S-Adenosyl-L-methionine + Demethylphylloquinone → S-Adenosyl-homocysteine + H+ + Vitamin K1 in the cytosol. rxn04674 (EC 2.1.1.-), no gene assigned.
- S-Adenosyl-L-methionine + H+ + 2dmmq7 → S-Adenosyl-homocysteine + mql7 in the cytosol. s-adenosylmethione:2-demethylmenaquinol methyltransferase (EC 2.1.1.-), no gene assigned.
- 2-Oxoglutarate + H+ + Isochorismate → CO2 + 2-Succinyl-5-enolpyruvyl-6-hydroxy-3-cyclohexene-1-carboxylate in the cytosol. 2-succinyl-5-enolpyruvyl-6-hydroxy-3-cyclohexene-1-carboxylate (EC 2.2.1.9), no gene assigned.
- 2-Succinyl-5-enolpyruvyl-6-hydroxy-3-cyclohexene-1-carboxylate → Pyruvate + SHCHC in the cytosol. 2-succinyl-6-hydroxy-2,4-cyclohexadiene-1-carboxylate synthase (EC 4.2.99.20), no gene assigned.